EMBL GEMs Burkholderia gladioli ATCC 10248, a genome-scale metabolic model of Burkholderia gladioli ATCC 10248: subsystems with one or two reactions
The model file names no subsystems; reactions are grouped by the subsystem or pathway that their identifiers have in BiGG, VMH, KEGG or MetaCyc, so a group may be only a fragment of its pathway.

Benzoate degradation
- CoA + 3-Oxoadipyl-CoA -> Acetyl-CoA + Succinyl-CoA in the cytosol. 3-oxoadipyl-CoA thiolase (EC 2.3.1.174), encoded by pcaF or WP_036051326.1.

Urea cycle and metabolism of amino groups
- 4-Aminobutanal + H2O + NADP+ -> 4-Aminobutanoate + 2 H+ + NADPH in the cytosol. 4-Aminobutyraldehyde:NAD+ oxidoreductase (EC 1.2.1.3), encoded by adh.

Propanoate metabolism
- ATP + CoA + Propionate (n-C3:0) -> AMP + Propanoyl-CoA + Diphosphate in the cytosol. Acetyl-CoA synthase (propionate) (EC 6.2.1.17), encoded by WP_036053950.1.
- CoA + NAD+ + (S)-Methylmalonate semialdehyde -> CO2 + NADH + Propanoyl-CoA in the cytosol. (S)-Methylmalonate semialdehyde:NAD+ oxidoreductase (CoA-propanoylating) (EC 1.2.1.27), encoded by WP_036051996.1 or WP_036052126.1.

Pyruvate Met
- Acetyl phosphate + H2O -> Acetate + H+ + Phosphate in the cytosol. Acylphosphatase (2) (EC 3.6.1.7), encoded by JKG63_RS32905.

Purine synthesis
- Adenosine + GTP -> AMP + GDP + H+ in the cytosol. Adenosine kinase, encoded by WP_013696588.1.
- Adenosine + DGTP -> AMP + DGDP + H+ in the cytosol. Adenosine kinase, encoded by WP_013696588.1.

Transport of unknown mechanism
- Acetamide [extracellular space] <-> Acetamide [cytosol]. Acetamide transport, extracellular, no gene assigned.

Coenzymes and prosthetic groups
- 5-amino-1-(5-phospho-D-ribosyl)imidazole + H2O -> 4-Amino-5-hydroxymethyl-2-methylpyrimidine + Glycolaldehyde + 0.5 O2 + Phosphate in the cytosol. 4 amino 5 hydroxymethyl 2 methylpyrimidine synthetase, no gene assigned.

Purine metabolism (De novo)
- 5-amino-1-(5-phospho-D-ribosyl)imidazole + ATP + CO2 + H2O -> 5-amino-1-(5-phospho-D-ribosyl)imidazole-4-carboxylate + ADP + 2 H+ + Phosphate in the cytosol. Phosphoribosylaminoimidazole carboxylase  ATP dependent, encoded by WP_013699242.1 and WP_036049360.1.

Stickland Reaction
- 2-Oxoglutarate + D-Alanine <-> D-Glutamate + Pyruvate in the cytosol. D-alanine transaminase (EC 2.6.1.21), encoded by WP_036049033.1.

Redox Metabolism
- Formaldehyde + H2O + NAD+ -> Formate + 2 H+ + NADH in the cytosol. Aldehyde dehydrogenase  formaldehyde  NAD (EC 1.2.1.46), encoded by WP_036048824.1 or WP_036050625.1.

Alanine, aspartate and glutamate metabolism
- L-Aspartate + H+ -> L-Alanine + CO2 in the cytosol. Aspartate 4-decarboxylase (EC 4.1.1.12), encoded by WP_036049164.1.
- Pyruvate + L-Serine <-> L-Alanine + Hydroxypyruvate in the cytosol. Serine-pyruvate aminotransferase (EC 2.6.1.51), encoded by JKG63_RS03805.

Alternate Carbon and Nitrogen source, Amines and Polyamines Metabolism
- Betaine aldehyde + H2O + NADP+ -> Glycine betaine + 2 H+ + NADPH in the cytosol. Betaine-aldehyde dehydrogenase (EC 1.2.1.8), encoded by JKG63_RS21200 or WP_036054153.1.
- H2O + Choline sulfate -> Choline + H+ + Sulfate in the cytosol. CHOLINE-SULFATASE-RXN (EC 3.1.6.6), encoded by WP_036053986.1.

Aromatic Compounds Degradation, Toluene Pathway
- O2 + Catechol -> 2-Hydroxymuconate semialdehyde in the cytosol. Catechol 2 3 dioxygenase (EC 1.13.11.2), encoded by WP_036056694.1.
- H2O + 2-Hydroxymuconate semialdehyde -> Formate + 2 H+ + 2-Oxopent-4-enoate in the cytosol. 2 hydroxymuconic semi aldehyde (EC 3.7.1.9), encoded by JKG63_RS27990.

Cellulose Metabolism
- Phosphate + Cellobiose <-> D-Glucose 1-phosphate + D-Glucose in the cytosol. Cellobiose phosphorylase (EC 2.4.1.20), encoded by WP_042284244.1.

Transport, ABC system
- ATP [cytosol] + H2O [cytosol] + Choline sulfate [periplasm] -> ADP [cytosol] + H+ [cytosol] + Phosphate [cytosol] + Choline sulfate [cytosol]. Choline sulfate ABC transporter, encoded by (JKG63_RS20325 and WP_025101494.1 and JKG63_RS20330) or (WP_025101494.1 and JKG63_RS20315 and JKG63_RS20330).
- ATP [cytosol] + H2O [cytosol] + Urea [periplasm] -> ADP [cytosol] + H+ [cytosol] + Phosphate [cytosol] + Urea [cytosol]. Urea transport via ABC system (periplasm), encoded by urtE and WP_013696870.1 and urtD and WP_036050173.1 and WP_036050250.1.

Secondary transporters
- 2-Dehydro-3-deoxy-D-gluconate [extracellular space] + H+ [extracellular space] <-> 2-Dehydro-3-deoxy-D-gluconate [cytosol] + H+ [cytosol]. 2-dehydro-3-deoxy-D-gluconate transport via proton symport, reversible, encoded by kdgT or WP_036051927.1.

Folate biosynthesis
- Dihydroneopterin -> Glycolaldehyde + 2 Amino 4 hydroxy 6 hydroxymethyl 7 8 dihydropteridine in the cytosol. Dihydroneopterin aldolase, no gene assigned.
- 4-Aminobenzoate + 2 Amino 4 hydroxy 6 hydroxymethyl 7 8 dihydropteridine -> Dihydropteroate + H2O in the cytosol. Dihydropteroate synthase, encoded by WP_036052038.1.

Phenylacetyl-CoA pathway
- CoA + 2 H2O + 1,2-Dihydroxy-1,2-dihydrophenylacetyl-CoA -> (3S)-3-Hydroxyadipyl-CoA + Acetyl-CoA + H+ + H2 in the cytosol. 1,2-Dihydroxy-1,2-dihydrophenylacetyl-CoA Hydratase/Isomerase/Ketothiolase complex, encoded by WP_013689160.1 and pcaF and WP_036048378.1.

Riboflavin metabolism
- GTP + 3 H2O -> Formate + 2 H+ + Diphosphate + 2 5 Diamino 6 hydroxy 4 5 phosphoribosylamino pyrimidine in the cytosol. GTP cyclohydrolase II, encoded by ribA or JKG63_RS02345 or ribBA.
- H+ + H2O + 2 5 Diamino 6 hydroxy 4 5 phosphoribosylamino pyrimidine -> 5-Amino-6-(5'-phosphoribosylamino)uracil + Ammonium in the cytosol. Diaminohydroxyphosphoribosylaminopyrimidine deaminase, encoded by WP_036052479.1.

Tetrahydrobiopterin
- H+ + NADH + 6,7-Dihydrobiopterin -> NAD+ + Tetrahydrobiopterin in the cytosol. 6,7-dihydropteridine reductase (EC 1.5.1.34), encoded by WP_036028221.1.

Fructose and mannose metabolism
- D-Fructose 1-phosphate <-> Dihydroxyacetone phosphate + D-Glyceraldehyde in the cytosol. D Fructose 1 phosphate D glyceraldehyde 3 phosphate lyase (EC 4.1.2.13), encoded by fba.
- GTP + H+ + D-Mannose 1-phosphate -> GDP-D-mannose + Diphosphate in the cytosol. Mannose 1 phosphate guanylyltransferase (EC 2.7.7.13), encoded by murU.

Methane metabolism
- Formate + NAD+ -> CO2 + NADH in the cytosol. Formate dehydrogenase (EC 1.2.1.2), encoded by (WP_036048373.1 and fdhD) or (fdhD and WP_036056605.1) or (fdxH and JKG63_RS22710 and fdhE) or (WP_017921496.1 and JKG63_RS04730 and WP_036052421.1 and WP_036052422.1).

Photosynthesis
- H+ + NADP+ + 2 Reduced ferredoxin <-> NADPH + 2 Oxidized ferredoxin in the cytosol. Ferredoxin---NADP+ reductase (EC 1.18.1.2), no gene assigned.

One carbon pool by folate
- 5,6,7,8-Tetrahydrofolate + S Aminomethyldihydrolipoylprotein -> 5,10-Methylenetetrahydrofolate + Ammonium + Dihydrolipolprotein in the cytosol. Glycine cleavage complex (EC 2.1.2.10), encoded by WP_036050593.1.

Glucan Metabolism
- 3 H2O + Beta-1,3/1,4-glucan (Barley, n=4, Glc beta1->3,4 Glc) -> 4 D-Glucose in the cytosol. Glucan hydrolysis by beta-1,4- and beta-1,3 glucosidase, encoded by WP_036055423.1.
- 5 H2O + Beta-1,3/1,4-glucan (Barley, n=6, Glc beta1->3,4 Glc) -> 6 D-Glucose in the cytosol. Glucan hydrolysis by beta-1,4- and beta-1,3 glucosidase, encoded by WP_036055423.1.

Calvin cycle/Pentose phosphate pathway
- (R)-S-Lactoylglutathione <-> Reduced glutathione + Methylglyoxal in the cytosol. Glyoxalase I; Ni-dependent (EC 4.4.1.5), encoded by gloA.

Glutathione metabolism
- 2 Reduced glutathione + Hydrogen peroxide -> Oxidized glutathione + 2 H2O in the cytosol. Glutathione peridoxase (EC 1.11.1.9), encoded by WP_036050850.1.
- ATP + 2 H2O + 5-Oxoproline -> ADP + L-Glutamate + H+ + Phosphate in the cytosol. 5-Oxoproline amidohydrolase (ATP-hydrolysing) (ir) (EC 3.5.2.9), encoded by WP_036050526.1 or WP_036055287.1.

Terpenoid backbone biosynthesis
- Hydroxymethylglutaryl CoA -> Acetoacetate + Acetyl-CoA in the cytosol. Hydroxymethylglutaryl-CoA lyase (EC 4.1.3.4), encoded by WP_036035063.1 or WP_036048964.1.

Laminarine Metabolism
- H2O + Laminaribiose -> 2 D-Glucose in the cytosol. Laminaribiase, encoded by WP_036055423.1.

Nucleotide Metabolism
- H+ + H2O + 5-Methylcytosine <-> Ammonium + Thymine in the cytosol. 5-Methylcytosine aminohydrolase (EC 3.5.4.1), encoded by WP_080741927.1.

Polyprenyl Metabolism
- 2-C-methyl-D-erythritol 2,4-cyclodiphosphate + H+ -> 1-hydroxy-2-methyl-2-(E)-butenyl 4-diphosphate + H2O in the cytosol. 2C-methyl-D-erythritol 2,4 cyclodiphosphate dehydratase, encoded by ispG.

Inositol phosphate metabolism
- D-Glucose 6-phosphate -> 1D-myo-Inositol 1-phosphate in the cytosol. Myo Inositol 1 phosphate synthase (EC 5.5.1.4), encoded by WP_013696196.1.

1 2 Propanediol Catabolism
- CoA + NAD+ + Propanal <-> H+ + NADH + Propanoyl-CoA in the cytosol. Methylmalonate-semialdehyde dehydrogenase (propanol) (EC 1.2.1.87), encoded by WP_036052126.1.

Inositol Metabolism
- CoA + Malonate semialdehyde + NAD+ -> Acetyl-CoA + CO2 + NADH in the cytosol. Methylmalonate-semialdehyde dehydrogenase (malonic semialdehyde) (EC 1.2.1.27), encoded by WP_036052126.1.

Channel-type facilitator
- Nitrite [cytosol] -> Nitrite [extracellular space]. Nitrite transport, extracellular, encoded by JKG63_RS33160.

Other
- H+ + Ammonia <-> Ammonium in the cytosol. Ammomnium proton dissociation, spontaneous (no gene).

Biomass and maintenance functions
- ATP + H2O -> ADP + H+ + Phosphate in the cytosol. Nucleoside-triphosphatase (ATP) (EC 3.6.4.9), encoded by ftsH or dnaK or WP_036050024.1 or rsgA.
- ATP + H2O -> ADP + H+ + Phosphate in the cytosol. ATP maintenance requirement (EC 3.6.1.15, 3.6.1.3, 3.6.1.5), spontaneous (no gene).

Arabinogalactan biosynthesis
- DTDP-L-rhamnose + Undecaprenyl diphospho N-acetyl-glucosamine -> DTDP + H+ + Rhamanosyl-N-acetylglucosamyl-undecaprenyl diphosphate in the cytosol. Rhamnosyltransferase (LPS O16 antigen biosynthesis), encoded by JKG63_RS32565.

ORN transport
- ATP [cytosol] + H2O [cytosol] + Ornithine [extracellular space] -> ADP [cytosol] + H+ [cytosol] + Ornithine [cytosol] + Phosphate [cytosol]. Ornithine transport via ABC system (EC 3.6.3.21), encoded by JKG63_RS14645 and WP_036039488.1 and JKG63_RS14635 and WP_036052239.1.

Amino Acid Metabolism
- N2-Acetyl-L-ornithine + L-Glutamate <-> N-Acetyl-L-glutamate + Ornithine in the cytosol. Ornithine transacetylase (EC 2.3.1.35), encoded by argJ or JKG63_RS18645.

Photorespiration/Glyoxylate Degredation
- H+ + Oxalate -> CO2 + Formate in the cytosol. Oxalate decarboxylase (EC 4.1.1.2), encoded by JKG63_RS28665.

Gluconeogenesis
- H+ + Pyruvate + Lipoamide -> CO2 + S-Acetyldihydrolipoamide in the cytosol. Pyruvate dehydrogenase (lipoamide) (EC 1.2.4.1), encoded by aceE.
- CoA + S-Acetyldihydrolipoamide <-> Acetyl-CoA + Dihydrolipoamide in the cytosol. Pyruvate dehydrogenase (dihydrolipoamide) reversible (EC 2.3.1.12), encoded by WP_036050013.1.

Phenylalanine metabolism
- H2 + O2 + Phenylacetyl-CoA -> 1,2-Dihydroxy-1,2-dihydrophenylacetyl-CoA in the cytosol. Phenylacetyl-CoA oxygenase/reductase, encoded by WP_036048516.1 and WP_036048518.1 and WP_036048519.1 and WP_036048522.1 and WP_042286381.1.

Homogentisate Pathway
- O2 + L-Phenylalanine + Tetrahydrobiopterin -> H2O + L-Tyrosine + 6,7-Dihydrobiopterin in the cytosol. L-Phenylalanine,tetrahydrobiopterin:oxygen oxidoreductase (4-hydroxylating) Phenylalanine, tyrosine and tryptophan biosynthesis EC:1.14.16.1, encoded by WP_036048707.1.

Respiration
- ATP + Diphosphate -> ADP + Inorganic triphosphate in the cytosol. Polyphosphate kinase, encoded by WP_036048822.1 or WP_036052033.1.
- ATP + Phosphate -> ADP + Diphosphate in the cytosol. Polyphosphate kinase, encoded by WP_036048822.1.

Vitamin B6 metabolism
- O2 + Pyridoxine -> Hydrogen peroxide + Pyridoxal in the cytosol. Pyridoxine oxidase (EC 1.4.3.5), encoded by pdxH or WP_036053362.1.

Alternate Carbon source
- H2O + Raffinose -> D-Fructose + Melibiose in the periplasm. Raffinose hydrolase (EC 3.2.1.26), no gene assigned.

Oxidoreduction of electron transfer metabolites
- H+ + NADPH + Succinyl-CoA <-> CoA + NADP+ + Succinic semialdehyde in the cytosol. Succinyl-coA reductase (NADPH) (EC 1.2.1.76), encoded by WP_036054562.1.

SUCC transport
- ATP [cytosol] + H2O [cytosol] + Succinate [extracellular space] -> ADP [cytosol] + H+ [cytosol] + Phosphate [cytosol] + Succinate [cytosol]. Succinate transport via ABC system, encoded by WP_036056580.1.

Cofactor and Prosthetic Group Metabolism
- Hydrogen peroxide + Reduced thioredoxin -> 2 H2O + Oxidized thioredoxin in the cytosol. Hydrogen peroxide reductase (thioredoxin) (EC 1.11.1.16), encoded by (trxA and WP_025097627.1) or (WP_025097627.1 and trxA) or (WP_025097627.1 and WP_036051913.1).

Tryptophan metabolism
- 2-Oxoglutarate + L-Tryptophan <-> L-Glutamate + Indolepyruvate in the cytosol. Tryptophan transaminase (EC 2.6.1.27), encoded by JKG63_RS24695 or WP_036036011.1 or WP_036051766.1 or WP_036051892.1 or WP_036055515.1 or JKG63_RS25490 or WP_042286645.1.

UREA CYCLE
- 2 H+ + H2O + Urea -> CO2 + 2 Ammonium in the cytosol. Urease (EC 3.5.1.5), encoded by ureA and WP_036048012.1 and WP_036048015.1.

Xylan Metabolism
- 2 H2O + Xylotriose <-> 3 D-Xylose in the cytosol. Exo-xylosidase, encoded by WP_036055423.1.
- H2O + Xylobiose <-> 2 D-Xylose in the cytosol. Exo-xylosidase, encoded by WP_036055423.1.